# Glycosylphosphatidylinositol (GPI)-anchor biosynthesis - Neofusicoccum parvum
KEGG pathway npa00563
Organism: Neofusicoccum parvum (Eukaryotes > Fungi > Ascomycetes > Dothideomycetes)
Projected from a reference pathway through KEGG orthologs, so not all of it need apply to this organism.
Class: Metabolism > Glycan biosynthesis and metabolism

GPI-anchor remodeling (module M00983, partly present)
1) C22970 => C22971. C22970 + H2O <=> C22971 + Hexadecanoic acid (R13398, EC 3.-.-.-). Catalysed by GPI inositol-deacylase: UCRNP2_3389.
2) C22971 => C22963. C22971 + H2O <=> C22963 + Ethanolamine phosphate (R13399, EC 3.1.-.-). Catalysed by ethanolamine phosphate phosphodiesterase: UCRNP2_4214.
3) C22963 => C22964. C22963 + H2O <=> C22964 + Unsaturated fatty acid (R13394, EC 3.1.1.-). Catalysed by post-GPI attachment to proteins factor 3: UCRNP2_2162.
4) C22964 => C22965. Reaction R13396. No gene is listed for this step.

Further reactions
1-Phosphatidyl-D-myo-inositol => (GlcNAc)1 (Ino-P)1. UDP-N-acetyl-D-glucosamine + 1-Phosphatidyl-D-myo-inositol <=> UDP + G00143 (R05916, EC 2.4.1.198). Catalysed by phosphatidylinositol N-acetylglucosaminyltransferase subunit A: UCRNP2_6228; phosphatidylinositol N-acetylglucosaminyltransferase subunit H: UCRNP2_10177; phosphatidylinositol N-acetylglucosaminyltransferase subunit P: UCRNP2_5992; dolichol phosphate-mannose biosynthesis regulatory protein: UCRNP2_767.
(GlcNAc)1 (Ino-P)1 => (GlcN)1 (Ino-P)1. G00143 + H2O <=> G00144 + Acetate (R05917, EC 3.5.1.89). Catalysed by N-acetylglucosaminylphosphatidylinositol deacetylase: UCRNP2_8734.
(GlcN)1 (Ino-P)1 => (GlcN)1 (Ino(acyl)-P)1. G00144 + Palmitoyl-CoA <=> G00145 + CoA (R05918, EC 2.3.-.-). Catalysed by glucosaminylphosphatidylinositol acyltransferase: UCRNP2_1112.
(GlcN)1 (Ino(acyl)-P)1 => (GlcN)1 (Ino(acyl)-P)1 (Man)1. Dolichyl phosphate D-mannose + G00145 <=> Dolichyl phosphate + G00146 (R05919, EC 2.4.1.-). Catalysed by GPI mannosyltransferase 1 subunit M: UCRNP2_2448.
(GlcN)1 (Ino(acyl)-P)1 (Man)2 <=> (GlcN)1 (Ino(acyl)-P)1 (Man)2 (EtN)1 (P)1. G13128 + Phosphatidylethanolamine <=> G00148 + 1,2-Diacyl-sn-glycerol (R12351, EC 2.7.-.-). Catalysed by GPI ethanolamine phosphate transferase 1: UCRNP2_146.
(GlcN)1 (Ino(acyl)-P)1 (Man)3 (EtN)1 (P)1 => (GlcN)1 (Ino(acyl)-P)1 (Man)3 (EtN)2 (P)2. Phosphatidylethanolamine + G00149 <=> 1,2-Diacyl-sn-glycerol + G13044 (R08107, EC 2.7.-.-). Catalysed by GPI ethanolamine phosphate transferase 3 subunit O: UCRNP2_7677.
(GlcN)1 (Ino(acyl)-P)1 (Man)3 (EtN)2 (P)2 => (GlcN)1 (Ino(acyl)-P)1 (Man)3 (EtN)3 (P)3. Phosphatidylethanolamine + G13044 <=> 1,2-Diacyl-sn-glycerol + G13152 (R12702, EC 2.7.-.-). Catalysed by ethanolamine phosphate transferase 2 subunit G: UCRNP2_6779.
(GlcN)1 (Ino(acyl)-P)1 (Man)4 (EtN)1 (P)1 + Phosphatidylethanolamine => (GlcN)1 (Ino(acyl)-P)1 (Man)4 (EtN)2 (P)2. Phosphatidylethanolamine + G00140 <=> 1,2-Diacyl-sn-glycerol + G00141 (R05923, EC 2.7.-.-). Catalysed by GPI ethanolamine phosphate transferase 3 subunit O: UCRNP2_7677.
(GlcN)1 (Ino(acyl)-P)1 (Man)4 (EtN)2 (P)2 + Phosphatidylethanolamine => (GlcN)1 (Ino(acyl)-P)1 (Man)4 (EtN)3 (P)3. Phosphatidylethanolamine + G00141 <=> 1,2-Diacyl-sn-glycerol + G00151 (R05924, EC 2.7.-.-). Catalysed by ethanolamine phosphate transferase 2 subunit G: UCRNP2_6779.
C22972 => Hexadecanoic acid + C22966. C22972 + H2O <=> C22966 + Hexadecanoic acid (R12687, EC 3.-.-.-). Catalysed by GPI inositol-deacylase: UCRNP2_3389.

Other genes on the map
UCRNP2_5077: putative gpi transamidase component gaa1 protein [K05289]
UCRNP2_6275: putative gpi transamidase component pig-s protein [K05291]
UCRNP2_2376: putative gpi transamidase component gpi16 protein [K05292]
UCRNP2_6255: putative gpi transamidase component pig-u protein [K05293]
